Beta oxidation of unsaturated fatty acids (n-9) (peroxisomal) in Mus musculus
Subsystem of Mouse-GEM, a genome-scale metabolic model of Mus musculus, version 2.1.0. It holds 38 reactions and 10 genes.

reaction | equation | compartment | EC | gene rule | PMID
medium-chain acyl-CoA dehydrogenase (palmitoleoyl-CoA) | FAD + palmitoleoyl-CoA <=> FADH2 + trans,cis-hexadeca-2,9-dienoyl-CoA | peroxisome | 1.3.8.7, 1.3.8.8, 1.3.8.9, 1.3.3.6 | Acox3 or Acox1 | 1047780, 11135616, 8973539
enoyl-CoA hydratase (trans,cis-hexadeca-2,9-dienoyl-CoA) | H2O + trans,cis-hexadeca-2,9-dienoyl-CoA => (S)-3-hydroxypalmitoleoyl-CoA | peroxisome | 4.2.1.17 | Hadha and Ehhadh and Eci1 and Eci2 | 9920399, 10407780, 9568246, 7923814
3-hydroxyacyl-CoA dehydrogenase ((S)-3-hydroxypalmitoleoyl-CoA) | (S)-3-hydroxypalmitoleoyl-CoA + NAD+ => 3-oxopalmitoleoyl-CoA + H+ + NADH | peroxisome | 1.1.1.35, 1.1.1.211 | (Acaa1a or Acaa1b) and Ehhadh and Hsd17b4 | 7923814, 8319713, 11427448, 9920399
acetyl-CoA C-acyltransferase (3-oxopalmitoleoyl-CoA) | 3-oxopalmitoleoyl-CoA + CoA => (7Z)-tetradecenoyl-CoA + acetyl-CoA | peroxisome | 2.3.1.16 | (Acaa1a or Acaa1b) and Myo5b | 7923814, 9920399, 9568246
medium-chain acyl-CoA dehydrogenase ((7Z)-tetradecenoyl-CoA) | (7Z)-tetradecenoyl-CoA + FAD <=> FADH2 + trans,cis-myristo-2,7-dienoyl-CoA | peroxisome | 1.3.8.7, 1.3.8.8, 1.3.8.9, 1.3.3.6 | Acox3 or Acox1 | 1047780, 11135616, 8973539
enoyl-CoA hydratase (trans,cis-myristo-2,7-dienoyl-CoA) | H2O + trans,cis-myristo-2,7-dienoyl-CoA => cis-(3S)-hydroxytetradec-7-enoyl-CoA | peroxisome | 4.2.1.17 | Hadha and Ehhadh and Eci1 and Eci2 | 9568246, 7923814, 9920399, 10407780
3-hydroxyacyl-CoA dehydrogenase (cis-(3S)-hydroxytetradec-7-enoyl-CoA) | cis-(3S)-hydroxytetradec-7-enoyl-CoA + NAD+ => 3-oxomyrist-7-enoyl-CoA + H+ + NADH | peroxisome | 1.1.1.35, 1.1.1.211 | (Acaa1a or Acaa1b) and Ehhadh and Hsd17b4 | 8319713, 11427448, 9920399, 7923814
acetyl-CoA C-acyltransferase (3-oxomyrist-7-enoyl-CoA) | 3-oxomyrist-7-enoyl-CoA + CoA => (5Z)-dodecenoyl-CoA + acetyl-CoA | peroxisome | 2.3.1.16 | (Acaa1a or Acaa1b) and Myo5b | 9920399, 9568246, 7923814
Delta(3)-Delta(2)-enoyl-CoA isomerase ((2E)-dodecenoyl-CoA) | (2E)-dodecenoyl-CoA <=> (5Z)-dodecenoyl-CoA | peroxisome | 5.3.3.8 | Hadha and Ehhadh and Eci1 and Eci2 | -
acyl-CoA oxidase (hexacosenoyl-CoA) | FAD + hexacosenoyl-CoA => FADH2 + trans,cis-2,17-hexacosadienoyl-CoA | peroxisome | 1.3.3.6 | Acox3 or Acox1 | -
enoyl-CoA hydratase (trans,cis-2,17-hexacosadienoyl-CoA) | H2O + trans,cis-2,17-hexacosadienoyl-CoA => 3(S)-hydroxy-hexacosenoyl-CoA | peroxisome | 4.2.1.17 | Hadha and Ehhadh and Eci1 and Eci2 | -
3-hydroxyacyl-CoA dehydrogenase (3(S)-hydroxy-hexacosenoyl-CoA) | 3(S)-hydroxy-hexacosenoyl-CoA + NAD+ => 3-oxo-hexacosenoyl-CoA + H+ + NADH | peroxisome | 1.1.1.35, 1.1.1.211 | (Acaa1a or Acaa1b) and Ehhadh and Hsd17b4 | -
acetyl-CoA C-acyltransferase (3-oxo-hexacosenoyl-CoA) | 3-oxo-hexacosenoyl-CoA + CoA => (15Z)-tetracosenoyl-CoA + acetyl-CoA | peroxisome | 2.3.1.16 | (Acaa1a or Acaa1b) and Myo5b | -
acyl-CoA oxidase ((15Z)-tetracosenoyl-CoA) | (15Z)-tetracosenoyl-CoA + FAD => FADH2 + trans,cis-2,15-tetracosadienoyl-CoA | peroxisome | 1.3.3.6 | Acox3 or Acox1 | -
enoyl-CoA hydratase (trans,cis-2,15-tetracosadienoyl-CoA) | H2O + trans,cis-2,15-tetracosadienoyl-CoA => 3(S)-hydroxy-cis-15-tetracosaenoyl-CoA | peroxisome | 4.2.1.17 | Hadha and Ehhadh and Eci1 and Eci2 | -
3-hydroxyacyl-CoA dehydrogenase (3(S)-hydroxy-cis-15-tetracosaenoyl-CoA) | 3(S)-hydroxy-cis-15-tetracosaenoyl-CoA + NAD+ => 3-oxo-cis-15-tetracosaenoyl-CoA + H+ + NADH | peroxisome | 1.1.1.35, 1.1.1.211 | (Acaa1a or Acaa1b) and Ehhadh and Hsd17b4 | -
acetyl-CoA C-acyltransferase (3-oxo-cis-15-tetracosaenoyl-CoA) | 3-oxo-cis-15-tetracosaenoyl-CoA + CoA => (13Z)-docosenoyl-CoA + acetyl-CoA | peroxisome | 2.3.1.16 | (Acaa1a or Acaa1b) and Myo5b | -
acyl-CoA oxidase ((13Z)-docosenoyl-CoA) | (13Z)-docosenoyl-CoA + FAD => FADH2 + trans,cis-2,13-docosadienoyl-CoA | peroxisome | 1.3.3.6 | Acox3 or Acox1 | -
enoyl-CoA hydratase (trans,cis-2,13-docosadienoyl-CoA) | H2O + trans,cis-2,13-docosadienoyl-CoA => 3(S)-hydroxy-13-cis-docosenoyl-CoA | peroxisome | 4.2.1.17 | Hadha and Ehhadh and Eci1 and Eci2 | -
3-hydroxyacyl-CoA dehydrogenase (3(S)-hydroxy-13-cis-docosenoyl-CoA) | 3(S)-hydroxy-13-cis-docosenoyl-CoA + NAD+ => 3-oxo-13cis-docosenoyl-CoA + H+ + NADH | peroxisome | 1.1.1.35, 1.1.1.211 | (Acaa1a or Acaa1b) and Ehhadh and Hsd17b4 | -
acetyl-CoA C-acyltransferase (3-oxo-13cis-docosenoyl-CoA) | 3-oxo-13cis-docosenoyl-CoA + CoA => (11Z)-eicosenoyl-CoA + acetyl-CoA | peroxisome | 2.3.1.16 | (Acaa1a or Acaa1b) and Myo5b | -
acyl-CoA oxidase ((11Z)-eicosenoyl-CoA) | (11Z)-eicosenoyl-CoA + FAD => FADH2 + trans,cis-2,11-eicosadienoyl-CoA | peroxisome | 1.3.3.6 | Acox3 or Acox1 | -
enoyl-CoA hydratase (trans,cis-2,11-eicosadienoyl-CoA) | H2O + trans,cis-2,11-eicosadienoyl-CoA => 3(S)-hydroxy-11-cis-eicosenoyl-CoA | peroxisome | 4.2.1.17 | Hadha and Ehhadh and Eci1 and Eci2 | -
3-hydroxyacyl-CoA dehydrogenase (3(S)-hydroxy-11-cis-eicosenoyl-CoA) | 3(S)-hydroxy-11-cis-eicosenoyl-CoA + NAD+ => 3-oxo-11-cis-eicosenoyl-CoA + H+ + NADH | peroxisome | 1.1.1.35, 1.1.1.211 | (Acaa1a or Acaa1b) and Ehhadh and Hsd17b4 | -
acetyl-CoA C-acyltransferase (3-oxo-11-cis-eicosenoyl-CoA) | 3-oxo-11-cis-eicosenoyl-CoA + CoA => acetyl-CoA + oleoyl-CoA | peroxisome | 2.3.1.16 | (Acaa1a or Acaa1b) and Myo5b | -
acyl-CoA oxidase (oleoyl-CoA) | FAD + oleoyl-CoA => FADH2 + trans,cis-octadeca-2,9-dienoyl-CoA | peroxisome | 1.3.3.6 | Acox3 or Acox1 | -
enoyl-CoA hydratase (trans,cis-octadeca-2,9-dienoyl-CoA) | H2O + trans,cis-octadeca-2,9-dienoyl-CoA => (S)-3-hydroxyoleyleoyl-CoA | peroxisome | 4.2.1.17 | Hadha and Ehhadh and Eci1 and Eci2 | -
3-hydroxyacyl-CoA dehydrogenase ((S)-3-hydroxyoleyleoyl-CoA) | (S)-3-hydroxyoleyleoyl-CoA + NAD+ => 3-oxooleoyl-CoA + H+ + NADH | peroxisome | 1.1.1.35, 1.1.1.211 | (Acaa1a or Acaa1b) and Ehhadh and Hsd17b4 | -
acetyl-CoA C-acyltransferase (3-oxooleoyl-CoA) | 3-oxooleoyl-CoA + CoA => 7-hexadecenoyl-CoA + acetyl-CoA | peroxisome | 2.3.1.16 | (Acaa1a or Acaa1b) and Myo5b | -
acyl-CoA oxidase (7-hexadecenoyl-CoA) | 7-hexadecenoyl-CoA + FAD => FADH2 + trans,cis-hexadeca-2,7-dienoyl-CoA | peroxisome | 1.3.3.6 | Acox3 or Acox1 | 1047780, 8973539, 11135616
enoyl-CoA hydratase (trans,cis-hexadeca-2,7-dienoyl-CoA) | H2O + trans,cis-hexadeca-2,7-dienoyl-CoA => (S)-3-hydroxy-7-hexadecenoyl-CoA | peroxisome | 4.2.1.17 | Hadha and Ehhadh and Eci1 and Eci2 | 9920399, 10407780, 9568246, 7923814
3-hydroxyacyl-CoA dehydrogenase ((S)-3-hydroxy-7-hexadecenoyl-CoA) | (S)-3-hydroxy-7-hexadecenoyl-CoA + NAD+ => 3-oxo-7-hexadecenoyl-CoA + H+ + NADH | peroxisome | 1.1.1.35, 1.1.1.211 | (Acaa1a or Acaa1b) and Ehhadh and Hsd17b4 | 7923814, 8319713, 11427448, 9920399
acetyl-CoA C-acyltransferase (3-oxo-7-hexadecenoyl-CoA) | 3-oxo-7-hexadecenoyl-CoA + CoA => 5-tetradecenoyl-CoA + acetyl-CoA | peroxisome | 2.3.1.16 | (Acaa1a or Acaa1b) and Myo5b | 7923814, 9920399, 9568246
acyl-CoA oxidase (5-tetradecenoyl-CoA) | 5-tetradecenoyl-CoA + FAD => FADH2 + trans,cis-myristo-2,5-dienoyl-CoA | peroxisome | 1.3.3.6 | Acox3 or Acox1 | 1047780, 8973539, 11135616
enoyl-CoA hydratase (trans,cis-myristo-2,5-dienoyl-CoA) | H2O + trans,cis-myristo-2,5-dienoyl-CoA => cis-(3S)-hydroxytetradec-5-enoyl-CoA | peroxisome | 4.2.1.17 | Hadha and Ehhadh and Eci1 and Eci2 | 9568246, 7923814, 9920399, 10407780
3-hydroxyacyl-CoA dehydrogenase (cis-(3S)-hydroxytetradec-5-enoyl-CoA) | cis-(3S)-hydroxytetradec-5-enoyl-CoA + NAD+ => 3-oxomyrist-5-enoyl-CoA + H+ + NADH | peroxisome | 1.1.1.35, 1.1.1.211 | (Acaa1a or Acaa1b) and Ehhadh and Hsd17b4 | 8319713, 11427448, 9920399, 7923814
acetyl-CoA C-acyltransferase (3-oxomyrist-5-enoyl-CoA) | 3-oxomyrist-5-enoyl-CoA + CoA => (3Z)-dodecenoyl-CoA + acetyl-CoA | peroxisome | 2.3.1.16 | (Acaa1a or Acaa1b) and Myo5b | 9920399, 9568246, 7923814
3-cis-Dodecenoyl-CoA delta3-cis-delta2-trans-isomerase | (2E)-dodecenoyl-CoA <=> (3Z)-dodecenoyl-CoA | peroxisome | 5.3.3.8 | Hadha and Ehhadh and Eci1 and Eci2 | 8486162